O-Antigen nucleotide sugar biosynthesis - Hymenobacter cellulosilyticus
KEGG pathway hcu00541
Organism: Hymenobacter cellulosilyticus (Prokaryotes > Bacteria > Bacteroidota > Hymenobacter)
The steps and any description are KEGG's general ones. This genome's genes are matched to them by orthology.
Class: Metabolism > Glycan biosynthesis and metabolism

The O-antigen is a repetitive glycan polymer with a repeat unit of two to six sugar residues, and comprises the outermost and immunogenic domain of the lipopolysaccharide (map00540). Most of the sugar residues are derived from nucleotide sugars and the genes for their biosynthesis seem to be well conserved among Gram-negative bacterial species. They include UDP-sugars synthesized from Glc-1P via UDP-Glc or from GlcNAc-1P via UDP-GlcNAc, GDP-sugars synthesized from Fru-6P via GDP-Man, and dTDP-sugars and CDP-sugars synthesized from Glc-1P via dTDP-Glc and CDP-Glc, respectively. CMP-sugars are also synthesized from UDP-GlcNAc. The O-antigen nucleotide sugar biosynthesis genes often form gene clusters with glycosyltransferase genes and other processing genes such as for translocation and polymerization.

UDP-GalNAcA biosynthesis, UDP-GlcNAc => UDP-GalNAcA (module M01036, complete in this genome)
1. UDP-N-acetyl-alpha-D-glucosamine => UDP-N-acetyl-2-amino-2-deoxy-D-glucuronate. UDP-N-acetyl-alpha-D-glucosamine + 2 NAD+ + H2O <=> UDP-N-acetyl-2-amino-2-deoxy-D-glucuronate + 2 NADH + 2 H+ (R00421, EC 1.1.1.136). Catalysed by UDP-N-acetyl-D-glucosamine/UDP-N-acetyl-D-galactosamine dehydrogenase: MUN79_05930.
2. UDP-N-acetyl-2-amino-2-deoxy-D-glucuronate <=> UDP-N-acetyl-D-galactosaminuronic acid (R08706, EC 5.1.3.45). Catalysed by UDP-N-acetylglucosamine/UDP-N-acetyl-alpha-D-glucosaminouronate 4-epimerase: MUN79_05945.
3. From the substrate of step 1: UDP-N-acetyl-alpha-D-glucosamine <=> UDP-N-acetyl-D-galactosamine (R00418, EC 5.1.3.7). Catalysed by UDP-N-acetylglucosamine/UDP-N-acetyl-alpha-D-glucosaminouronate 4-epimerase: MUN79_05945.
4. UDP-N-acetyl-D-galactosamine => UDP-N-acetyl-D-galactosaminuronic acid. UDP-N-acetyl-D-galactosamine + 2 NAD+ + H2O <=> UDP-N-acetyl-D-galactosaminuronic acid + 2 NADH + 2 H+ (R06894, EC 1.1.1.-). Catalysed by UDP-N-acetyl-D-glucosamine/UDP-N-acetyl-D-galactosamine dehydrogenase: MUN79_05930.

dTDP-D-Fuc4NAc biosynthesis, Glc-1P => dTDP-D-Fuc4NAc (module M01025, complete in this genome)
1. D-Glucose 1-phosphate => dTDP-glucose. dTTP + D-Glucose 1-phosphate <=> Diphosphate + dTDP-glucose (R02328, EC 2.7.7.24). Catalysed by glucose-1-phosphate thymidylyltransferase: MUN79_01165, rfbA (MUN79_05950), MUN79_06895.
2. dTDP-glucose => dTDP-4-oxo-6-deoxy-D-glucose. dTDP-glucose <=> dTDP-4-oxo-6-deoxy-D-glucose + H2O (R06513, EC 4.2.1.46). Catalysed by dTDP-glucose 4,6-dehydratase: rfbB (MUN79_05940).
3. dTDP-4-oxo-6-deoxy-D-glucose => dTDP-4-amino-4,6-dideoxy-D-galactose. dTDP-4-amino-4,6-dideoxy-D-galactose + 2-Oxoglutarate <=> dTDP-4-oxo-6-deoxy-D-glucose + L-Glutamate (R04438, EC 2.6.1.59). Catalysed by dTDP-4-amino-4,6-dideoxygalactose transaminase: rffA (MUN79_11450).
4. dTDP-4-amino-4,6-dideoxy-D-galactose => dTDP-4-acetamido-4,6-dideoxy-alpha-D-galactose. Acetyl-CoA + dTDP-4-amino-4,6-dideoxy-D-galactose <=> CoA + dTDP-4-acetamido-4,6-dideoxy-alpha-D-galactose (R10142, EC 2.3.1.210). Catalysed by dTDP-4-amino-4,6-dideoxy-D-galactose acyltransferase: MUN79_11445.

ADP-LDmanHep biosynthesis, sedoheptulose-7P => ADP-LDmanHep (module M00064, partly present)
1. Sedoheptulose 7-phosphate <=> D-glycero-beta-D-manno-Heptose 7-phosphate (R05645, EC 5.3.1.28). Catalysed by D-sedoheptulose 7-phosphate isomerase: lpcA (MUN79_08165).
2. D-glycero-beta-D-manno-Heptose 7-phosphate => D-glycero-beta-D-manno-Heptose 1,7-bisphosphate. ATP + D-glycero-beta-D-manno-Heptose 7-phosphate <=> ADP + D-glycero-beta-D-manno-Heptose 1,7-bisphosphate (R05646, EC 2.7.1.167). Catalysed by D-glycero-beta-D-manno-heptose-7-phosphate kinase: MUN79_12765.
3. D-glycero-beta-D-manno-Heptose 1,7-bisphosphate => D-glycero-beta-D-manno-Heptose 1-phosphate. D-glycero-beta-D-manno-Heptose 1,7-bisphosphate + H2O <=> D-glycero-beta-D-manno-Heptose 1-phosphate + Orthophosphate (R05647, EC 3.1.3.82). Catalysed by D-glycero-D-manno-heptose 1,7-bisphosphate phosphatase: MUN79_25220.
4. D-glycero-beta-D-manno-Heptose 1-phosphate => ADP-D-glycero-beta-D-manno-heptose. Reaction R05644. No gene is listed for this step.
5. ADP-D-glycero-beta-D-manno-heptose <=> ADP-L-glycero-beta-D-manno-heptose (R05176, EC 5.1.3.20). Catalysed by ADP-L-glycero-D-manno-heptose 6-epimerase: rfaD (MUN79_25380).

UDP-ManNAc3NAcA biosynthesis, UDP-GlcNAc => UDP-ManNAc3NAcA (module M01035, partly present)
1. UDP-N-acetyl-alpha-D-glucosamine => UDP-N-acetyl-2-amino-2-deoxy-D-glucuronate. Reaction R00421 (MUN79_05930), as in step 1 of module M01036.
2. UDP-N-acetyl-2-amino-2-deoxy-D-glucuronate => UDP-2-acetamido-2-deoxy-alpha-D-ribo-hex-3-uluronate. UDP-N-acetyl-2-amino-2-deoxy-D-glucuronate + NAD+ <=> UDP-2-acetamido-2-deoxy-alpha-D-ribo-hex-3-uluronate + NADH + H+ (R10140, EC 1.1.1.335). Catalysed by UDP-N-acetyl-2-amino-2-deoxyglucuronate dehydrogenase: MUN79_16575.
3. UDP-2-acetamido-2-deoxy-alpha-D-ribo-hex-3-uluronate => UDP-2-acetamido-3-amino-2,3-dideoxy-alpha-D-glucuronate. UDP-2-acetamido-2-deoxy-alpha-D-ribo-hex-3-uluronate + L-Glutamate <=> UDP-2-acetamido-3-amino-2,3-dideoxy-alpha-D-glucuronate + 2-Oxoglutarate (R10141, EC 2.6.1.98). Catalysed by UDP-2-acetamido-2-deoxy-ribo-hexuluronate aminotransferase: MUN79_16565.
4. UDP-2-acetamido-3-amino-2,3-dideoxy-alpha-D-glucuronate => UDP-2,3-diacetamido-2,3-dideoxy-alpha-D-glucuronate. Acetyl-CoA + UDP-2-acetamido-3-amino-2,3-dideoxy-alpha-D-glucuronate <=> CoA + UDP-2,3-diacetamido-2,3-dideoxy-alpha-D-glucuronate (R10100, EC 2.3.1.201). Catalysed by UDP-2-acetamido-3-amino-2,3-dideoxy-glucuronate N-acetyltransferase: MUN79_05925.
5. UDP-2,3-diacetamido-2,3-dideoxy-alpha-D-glucuronate => UDP-2,3-diacetamido-2,3-dideoxy-alpha-D-mannuronate. Reaction R09600. No gene is listed for this step.

CMP-KDO biosynthesis, ribulose-5P => CMP-KDO (module M00063, partly present)
1. D-Ribulose 5-phosphate <=> D-Arabinose 5-phosphate. D-Arabinose 5-phosphate <=> D-Ribulose 5-phosphate (R01530, EC 5.3.1.13). Catalysed by arabinose-5-phosphate isomerase: MUN79_27895.
2. D-Arabinose 5-phosphate => 3-Deoxy-D-manno-octulosonate 8-phosphate. 3-Deoxy-D-manno-octulosonate 8-phosphate + Orthophosphate <=> Phosphoenolpyruvate + D-Arabinose 5-phosphate + H2O (R03254, EC 2.5.1.55). Catalysed by 2-dehydro-3-deoxyphosphooctonate aldolase (KDO 8-P synthase): kdsA (MUN79_25920).
3. 3-Deoxy-D-manno-octulosonate 8-phosphate => 3-Deoxy-D-manno-octulosonate. Reaction R03350. No gene is listed for this step.
4. 3-Deoxy-D-manno-octulosonate => CMP-3-deoxy-D-manno-octulosonate. CTP + 3-Deoxy-D-manno-octulosonate <=> Diphosphate + CMP-3-deoxy-D-manno-octulosonate (R03351, EC 2.7.7.38). Catalysed by 3-deoxy-manno-octulosonate cytidylyltransferase (CMP-KDO synthetase): kdsB (MUN79_21830).

GDP-DDmanHep biosynthesis, sedoheptulose-7P => GDP-DDmanHep (module M01028, partly present)
1. Sedoheptulose 7-phosphate <=> D-glycero-alpha-D-manno-Heptose 7-phosphate (R09769, EC 5.3.1.28). Catalysed by D-sedoheptulose 7-phosphate isomerase: lpcA.
2. D-glycero-alpha-D-manno-Heptose 7-phosphate => D-glycero-alpha-D-manno-Heptose 1,7-bisphosphate. Reaction R09770. No gene is listed for this step.
3. D-glycero-alpha-D-manno-Heptose 1,7-bisphosphate => D-glycero-alpha-D-manno-Heptose 1-phosphate. D-glycero-alpha-D-manno-Heptose 1,7-bisphosphate + H2O <=> D-glycero-alpha-D-manno-Heptose 1-phosphate + Orthophosphate (R09771, EC 3.1.3.83). Catalysed by D-glycero-D-manno-heptose 1,7-bisphosphate phosphatase: MUN79_25220.
4. D-glycero-alpha-D-manno-Heptose 1-phosphate => GDP-D-glycero-alpha-D-manno-heptose. Reaction R09772. No gene is listed for this step.

Further reactions
* UDP-N-acetyl-alpha-D-glucosamine => UDP-2-acetamido-2,6-dideoxy-beta-L-arabino-hexos-4-ulose. UDP-N-acetyl-alpha-D-glucosamine <=> UDP-2-acetamido-2,6-dideoxy-beta-L-arabino-hexos-4-ulose + H2O (R09697, EC 4.2.1.115). Catalysed by UDP-N-acetylglucosamine 4,6-dehydratase: pseB (MUN79_16675).
* UDP-glucose => UDP-glucuronate. UDP-glucose + H2O + 2 NAD+ <=> UDP-glucuronate + 2 NADH + 2 H+ (R00286, EC 1.1.1.22). Catalysed by UDPglucose 6-dehydrogenase: MUN79_11330.
* dTDP-4-dehydro-beta-L-rhamnose => dTDP-L-rhamnose. dTDP-L-rhamnose + NADP+ <=> dTDP-4-dehydro-beta-L-rhamnose + NADPH + H+ (R02777, EC 1.1.1.133). Catalysed by dTDP-4-dehydrorhamnose reductase: rfbD (MUN79_10360).
* GDP-4-dehydro-6-deoxy-D-mannose => GDP-L-fucose. GDP-L-fucose + NADP+ <=> GDP-4-dehydro-6-deoxy-D-mannose + NADPH + H+ (R05692, EC 1.1.1.271). Catalysed by GDP-L-fucose synthase: MUN79_14660.
* D-Mannose 1-phosphate <=> GDP-mannose. GTP + D-Mannose 1-phosphate <=> Diphosphate + GDP-mannose (R00885, EC 2.7.7.13). Catalysed by mannose-1-phosphate guanylyltransferase: MUN79_27890.
* D-Glucose 1-phosphate <=> UDP-glucose. UTP + D-Glucose 1-phosphate <=> Diphosphate + UDP-glucose (R00289, EC 2.7.7.9). Catalysed by UTP--glucose-1-phosphate uridylyltransferase: MUN79_09875.

Compounds on the reference map, across all species
UDP-glucose; UDP-N-acetyl-alpha-D-glucosamine; UDP-alpha-D-galactose; D-Fructose 6-phosphate; GDP-mannose; D-Glucose 1-phosphate; CMP-N-acetylneuraminate; UDP-glucuronate; UDP-N-acetyl-D-galactosamine; N-Acetylneuraminate; D-Mannose 6-phosphate; GDP-L-fucose; CDP-glucose; UDP-D-galacturonate; D-Mannose 1-phosphate; N-Acetyl-D-mannosamine; dTDP-4-dehydro-beta-L-rhamnose; dTDP-glucose; UDP-N-acetyl-D-mannosamine; CDP-4-dehydro-6-deoxy-D-glucose; GDP-4-dehydro-6-deoxy-D-mannose; CDP-abequose; UDP-L-iduronate; GDP-6-deoxy-D-talose; GDP-6-deoxy-D-mannose; dTDP-6-deoxy-beta-L-talose; dTDP-L-rhamnose; CDP-3,6-dideoxy-D-glucose; CDP-3,6-dideoxy-D-mannose; UDP-alpha-D-galactofuranose; dTDP-4-amino-4,6-dideoxy-D-glucose; CDP-4-dehydro-3,6-dideoxy-D-glucose; dTDP-4-amino-4,6-dideoxy-D-galactose; N-Acetyl-alpha-D-glucosamine 1-phosphate; UDP-N-acetyl-2-amino-2-deoxy-D-glucuronate; UDP-2-acetamido-4-dehydro-2,6-dideoxyglucose; UDP-2-acetamido-4-amino-2,4,6-trideoxy-alpha-D-glucose; dTDP-4-acetamido-4,6-dideoxy-D-glucose; UDP-N-acetyl-D-mannosaminouronate; dTDP-D-fucose; dTDP-4-oxo-6-deoxy-D-glucose; dTDP-3-oxo-6-deoxy-D-glucose; dTDP-3-amino-3,6-dideoxy-D-glucose; UDP-N-acetyl-D-galactosaminuronic acid; CDP-4-dehydro-3,6-dideoxy-D-glucose epimer; CDP-ascarylose; UDP-2,3-diacetamido-2,3-dideoxy-alpha-D-glucuronate; UDP-2,3-diacetamido-2,3-dideoxy-alpha-D-mannuronate; UDP-2-acetamido-2,6-dideoxy-beta-L-arabino-hexos-4-ulose; dTDP-3-amino-3,6-dideoxy-alpha-D-galactopyranose; dTDP-3-dehydro-6-deoxy-alpha-D-galactopyranose; UDP-4-amino-4,6-dideoxy-N-acetyl-beta-L-altrosamine; UDP-2,4-bis(acetamido)-2,4,6-trideoxy-beta-L-altropyranose; 2,4-Bis(acetamido)-2,4,6-trideoxy-beta-L-altropyranose; Pseudaminic acid; CMP-pseudaminic acid; dTDP-3-acetamido-3,6-dideoxy-alpha-D-galactopyranose; UDP-2-acetamido-3-amino-2,3-dideoxy-alpha-D-glucuronate; UDP-2-acetamido-2-deoxy-alpha-D-ribo-hex-3-uluronate; dTDP-4-acetamido-4,6-dideoxy-alpha-D-galactose; GDP-4-dehydro-3,6-dideoxy-alpha-D-mannose; GDP-beta-L-colitose; GDP-4-amino-4,6-dideoxy-alpha-D-mannose; GDP-4-acetamido-4,6-dideoxy-alpha-D-mannose; dTDP-alpha-D-fucofuranose; UDP-2-acetamido-2,6-dideoxy-beta-L-talose; UDP-2-acetamido-2,6-dideoxy-beta-L-lyxo-4-hexulose; UDP-N-acetyl-beta-L-fucosamine; UDP-2-acetamido-2-deoxy-alpha-D-galacturonamide; UDP-2,3-dideoxy-2-acetamido-3-acetamidino-alpha-D-mannuronic acid; UDP-2-acetamido-4-(D-alanylamino)-2,4,6-trideoxy-alpha-D-glucopyranose; UDP-2-acetamido-4-(D-alanylamino)-2,4,6-trideoxy-alpha-D-mannopyranose; 2-Acetamido-4-(D-alanylamino)-2,4,6-trideoxy-D-mannopyranose; 5-N-Acetyl-7-N-(D-alanyl)-legionaminic acid; CMP-5-N-acetyl-7-N-(D-alanyl)-legionaminic acid; UDP-2,4-diacetamido-2,4,6-trideoxy-beta-L-idose; UDP-2,4-diacetamido-2,4,6-trideoxy-beta-L-gulose; 2,4-Diacetamido-2,4,6-trideoxy-beta-L-gulose; 5,7-Diacetamido-3,5,7,9-tetradeoxy-L-glycero-D-galacto-non-2-ulosonic acid; CMP-5,7-diacetamido-3,5,7,9-tetradeoxy-L-glycero-D-galacto-non-2-ulosonic acid; dTDP-3-acetamido-3,6-dideoxy-alpha-D-glucose; UDP-2-acetamido-2,6-dideoxy-beta-L-mannose; UDP-2-acetamido-2,6-dideoxy-beta-L-glucose; UDP-2-acetamido-2,6-dideoxy-alpha-D-galactose; UDP-2-acetamido-2,6-dideoxy-alpha-D-glucose; UDP-2,6-dideoxy-2-acetamidino-beta-L-galactose; UDP-4-amino-4,6-dideoxy-N-acetyl-beta-L-idosamine; GDP-N-formyl-alpha-D-perosamine; UDP-2-acetamido-4-amino-2,4,6-trideoxy-D-galactose; UDP-2-acetamido-2-deoxy-L-altruronic acid

Modules complete in this genome
* UDP-GalNAcA biosynthesis, UDP-GlcNAc => UDP-GalNAcA (M01036)
* dTDP-D-Fuc4NAc biosynthesis, Glc-1P => dTDP-D-Fuc4NAc (M01025)

Related pathways
* Amino sugar and nucleotide sugar metabolism
